Organism: Petunia axillaris
Source: MapMan bin assignment (PLAZA 5.0)

Glutaredoxin (38):
Peaxi162Scf00007g00223, Peaxi162Scf00033g01315, Peaxi162Scf00045g02422, Peaxi162Scf00067g00121, Peaxi162Scf00067g00232, Peaxi162Scf00089g01848, Peaxi162Scf00115g01229, Peaxi162Scf00128g00169, Peaxi162Scf00129g00135, Peaxi162Scf00133g00142, Peaxi162Scf00133g00143, Peaxi162Scf00133g00149, Peaxi162Scf00133g00152, Peaxi162Scf00133g00155, Peaxi162Scf00133g00157, Peaxi162Scf00133g00158, Peaxi162Scf00133g00161, Peaxi162Scf00133g00166, Peaxi162Scf00133g01516, Peaxi162Scf00167g00042, Peaxi162Scf00167g00410, Peaxi162Scf00189g00003, Peaxi162Scf00255g00012, Peaxi162Scf00255g01018, Peaxi162Scf00323g00055,
Peaxi162Scf00327g00052, Peaxi162Scf00369g00067, Peaxi162Scf00386g00063, Peaxi162Scf00386g00072, Peaxi162Scf00420g00611, Peaxi162Scf00517g00116, Peaxi162Scf00572g00001, Peaxi162Scf00621g00043, Peaxi162Scf00936g00012, Peaxi162Scf01039g00010, Peaxi162Scf01274g00011, Peaxi162Scf03184g00005, Peaxi162Scf03833g00006

MapMan bin: Protein modification > S-glutathionylation
Identifier: 18.8
Parent bin: Protein modification
Child terms with annotated genes: Protein modification > S-glutathionylation > glutaredoxin (38)
